Sulfur relay system - Enterobacter dykesii
KEGG pathway edy04122
Organism: Enterobacter dykesii (Prokaryotes > Bacteria > Enterobacteria > Enterobacter)
Projected from a reference pathway through KEGG orthologs, so not all of it need apply to this organism.
Class: Genetic Information Processing > Folding, sorting and degradation

[Interactions and regulation (reference wiring, genes placed by orthology)]
iscS activates sseA.
iscS activates tusA.
tusA activates tusD.
tusD activates tusC and tusE.
tusE activates mnmA by binding.
moaD binds moeB.
moaD activates moaE.
iscS activates moeB.
tusB activates tusC.
iscS activates thiI.
thiI binds thiF.
thiS activates thiF.

[Genes]
iscS (F0320_16075): (GenBank) cysteine desulfurase [K04487; EC 2.8.1.7]
sseA (F0320_16025): (GenBank) 3-mercaptopyruvate sulfurtransferase [K01011; EC 2.8.1.1, 2.8.1.2]
tusA (F0320_20165): (GenBank) sulfurtransferase TusA [K04085; EC 2.8.1.-]
tusB (F0320_19805): (GenBank) sulfurtransferase complex subunit TusB [K07237]
tusC (F0320_19810): (GenBank) sulfurtransferase complex subunit TusC [K07236]
tusD (F0320_19815): (GenBank) sulfurtransferase complex subunit TusD [K07235; EC 2.8.1.-]
tusE (F0320_07260): (GenBank) sulfurtransferase TusE [K11179; EC 2.8.1.-]
mnmA (F0320_08120): (GenBank) tRNA 2-thiouridine(34) synthase MnmA [K00566; EC 2.8.1.13]
moaE (F0320_06215): (GenBank) molybdopterin synthase catalytic subunit MoaE [K03635; EC 2.8.1.12]
moaA (F0320_06195): (GenBank) GTP 3',8-cyclase MoaA [K03639; EC 4.1.99.22]
moaD (F0320_06210): (GenBank) molybdopterin synthase sulfur carrier subunit [K03636]
moeB (F0320_06485): (GenBank) molybdopterin-synthase adenylyltransferase MoeB [K21029; EC 2.7.7.80]
moaC (F0320_06205): (GenBank) cyclic pyranopterin monophosphate synthase MoaC [K03637; EC 4.6.1.17]
mog (F0320_03000): (GenBank) molybdopterin adenylyltransferase [K03831; EC 2.7.7.75]
moaB (F0320_06200): (GenBank) molybdenum cofactor biosynthesis protein B [K03638; EC 2.7.7.75]
thiI (F0320_04510): (GenBank) tRNA uracil 4-sulfurtransferase ThiI [K03151; EC 2.8.1.4]
thiS (F0320_00980): (GenBank) sulfur carrier protein ThiS [K03154]
thiF (F0320_00985): (GenBank) thiazole biosynthesis adenylyltransferase ThiF [K03148; EC 2.7.7.73]
